S-adenosyl-L-methionine biosynthesis in Rubricella aquisinus

Class: Amino-acid biosynthesis. Proteins placed by automatic annotation (unreviewed entries).

Sub-pathway: S-adenosyl-L-methionine from L-methionine
Step 1 of 1: methionine adenosyltransferase (EC 2.5.1.6). Genes: metK (FHS89_000374, A0A840WXH0)
  L-methionine + ATP + H2O = S-adenosyl-L-methionine + phosphate + diphosphate [RHEA:21080]
